Pentose phosphate pathway in Peptostreptococcus russellii Calf135
Subsystem of AGORA2 Peptostreptococcus russellii Calf135, a genome-scale metabolic model of Peptostreptococcus russellii Calf135, version 2.01. It holds 19 reactions and 17 genes.
Reactions are grouped by the subsystem they have in other AGORA2 strains.

1. Deoxyribokinase (DRBK), EC 2.7.1.15
   ATP + 2-deoxy-D-ribose -> 2-deoxy-D-ribose 5-phosphate(2-) + ADP + proton  (cytoplasm)
   Genes: BMY82_RS09100

2. 2-Deoxy-D-ribose-5-phosphate acetaldehyde-lyase (DRPAr), EC 4.1.2.4
   2-deoxy-D-ribose 5-phosphate(2-) <-> Acetaldehyde + Glyceraldehyde 3-phosphate  (cytoplasm)
   Genes: BMY82_RS02385

3. Transaldolase (TALA), EC 2.2.1.2
   Glyceraldehyde 3-phosphate + Sedoheptulose 7-phosphate <-> D-Erythrose 4-phosphate + D-Fructose 6-phosphate  (cytoplasm)
   Genes: BMY82_RS00795

4. Sedoheptulose 1,7-bisphosphate D-glyceraldehyde-3-phosphate-lyase (FBA3), EC 4.1.2.13
   Sedoheptulose 1,7-bisphosphate <-> Dihydroxyacetone phosphate + D-Erythrose 4-phosphate  (cytoplasm)
   Genes: BMY82_RS03135

5. Transketolase (TKT2), EC 2.2.1.1
   D-Erythrose 4-phosphate + D-xylulose 5-phosphate(2-) <-> D-Fructose 6-phosphate + Glyceraldehyde 3-phosphate  (cytoplasm)
   Genes: BMY82_RS07685 or BMY82_RS04095 or BMY82_RS08500 or BMY82_RS04100 or BMY82_RS08505

6. Transketolase (TKT1), EC 2.2.1.1
   alpha-D-Ribose 5-phosphate + D-xylulose 5-phosphate(2-) <-> Glyceraldehyde 3-phosphate + Sedoheptulose 7-phosphate  (cytoplasm)
   Genes: BMY82_RS07685 or BMY82_RS04095 or BMY82_RS08500 or BMY82_RS04100 or BMY82_RS08505

7. ATPSedoheptulose 7-phosphate 1-phosphotransferase (PFK_3), EC 2.7.1.11
   ATP + Sedoheptulose 7-phosphate -> ADP + proton + Sedoheptulose 1,7-bisphosphate  (cytoplasm)
   Genes: BMY82_RS03595

8. 2-Deoxy-D-Ribose 1-Phosphate 1, 5-Phosphomutase Ec:5.4.2.7 (r0570)
   2-Deoxy-D-ribose 1-phosphate <-> 2-deoxy-D-ribose 5-phosphate(2-)  (cytoplasm)
   Genes: BMY82_RS02380

9. beta-D-Glucose-6-phosphateNADP+ 1-oxoreductase (G6PBDH), EC 1.1.1.49
   beta-D-glucose 6-phosphate + Nicotinamide adenine dinucleotide phosphate <-> 6-phospho-D-glucono-1,5-lactone + proton + Nicotinamide adenine dinucleotide phosphate - reduced  (cytoplasm)
   Genes: BMY82_RS07765

10. 6-Phosphogluconolactonase (PGL), EC 3.1.1.31
   6-phospho-D-glucono-1,5-lactone + Water -> 6-Phospho-D-gluconate + proton  (cytoplasm)
   Genes: BMY82_RS06650

11. Phosphogluconate Dehydrogenase (GND), EC 1.1.1.351, 1.1.1.44
   6-Phospho-D-gluconate + Nicotinamide adenine dinucleotide phosphate -> Carbon dioxide + Nicotinamide adenine dinucleotide phosphate - reduced + D-ribulose 5-phosphate(2-)  (cytoplasm)
   Genes: BMY82_RS07770

12. Ribulose 5-Phosphate 3-Epimerase (RPE), EC 5.1.3.1
   D-ribulose 5-phosphate(2-) <-> D-xylulose 5-phosphate(2-)  (cytoplasm)
   Genes: BMY82_RS01990

13. Ribose-5-Phosphate Isomerase (RPI), EC 5.3.1.6
   alpha-D-Ribose 5-phosphate <-> D-ribulose 5-phosphate(2-)  (cytoplasm)
   Genes: BMY82_RS04165

14. phosphogluconate dehydrogenase, NAD-dependent (GND2)
   6-Phospho-D-gluconate + Nicotinamide adenine dinucleotide -> Carbon dioxide + Nicotinamide adenine dinucleotide - reduced + D-ribulose 5-phosphate(2-)  (cytoplasm)
   Genes: BMY82_RS07770

15. glucose 6-phosphate dehydrogenase (G6PDH2)
   D-Glucose 6-phosphate + Nicotinamide adenine dinucleotide phosphate -> 6-phospho-D-glucono-1,5-lactone + proton + Nicotinamide adenine dinucleotide phosphate - reduced  (cytoplasm)
   Genes: BMY82_RS07765

16. Phosphopentomutase (PPM), EC 5.4.2.-, 5.4.2.2, 5.4.2.7
   alpha-D-Ribose 1-phosphate <-> alpha-D-Ribose 5-phosphate  (cytoplasm)
   Genes: BMY82_RS02380

17. Phosphoribosylpyrophosphate Synthetase (PRPPS), EC 2.7.6.1
   ATP + alpha-D-Ribose 5-phosphate <-> AMP + proton + 5-Phospho-alpha-D-ribose 1-diphosphate  (cytoplasm)
   Genes: BMY82_RS02580

18. Ribokinase (RBK), EC 2.7.1.15
   ATP + D-ribose -> ADP + proton + alpha-D-Ribose 5-phosphate  (cytoplasm)
   Genes: BMY82_RS09100

19. Xylulokinase (XYLK), EC 2.7.1.17
   ATP + D-xylulose -> ADP + proton + D-xylulose 5-phosphate(2-)  (cytoplasm)